Organism: Oryza meridionalis

Inferred computationally, by protein orthology, from the curated rice pathway; names of forms and residue numbers follow that pathway's proteins.

Steps, following the curated links (steps without a link are placed after those that make their inputs):

Step 1: Conversion of InsP3 into InsP4
I(3,4,6)P3 + ATP -> I(3,4,5,6)P4 + ADP
Location: cytosol
Catalyst: ITPK, inositol-1,3,4-trisphosphate 5-kinase activity (EC 2.7.1.159)
Where:
  I(3,4,6)P3 = 1D-myo-inositol 3,4,6-trisphosphate
  I(3,4,5,6)P4 = 1D-myo-inositol 3,4,5,6-tetrakisphosphate(8-)
  ITPK = any of OMERI03G08770, OMERI03G29370, OMERI02G15780, OMERI10G15250, OMERI09G12330
Next: step 2

Step 2: Conversion of InsP4 into InsP5
I(3,4,5,6)P4 + ATP -> I(1,3,4,5,6)P5 + ADP
Location: cytosol
Catalyst: ITPK, inositol-3,4,5,6-tetrakisphosphate 1-kinase activity (EC 2.7.1.134)
Where:
  I(1,3,4,5,6)P5 = myo-inositol 1,3,4,5,6-pentakisphosphate(10-)
Next: step 3

Step 3: Conversion of InsP5 to phytate
I(1,3,4,5,6)P5 + ATP -> IP6 + ADP
Location: cytosol
Catalyst: OMERI02G18620, inositol-1,2,3,4,6-pentakisphosphate 5-kinase activity (EC 2.7.1.140)
Where:
  IP6 = myo-inositol hexakisphosphate(12-)

Step 4: Conversion of Glu-6P into Inositol-3P
Glc6P -> I3P
Location: cytosol
Catalyst: OMERI03G06640, inositol-3-phosphate synthase activity (EC 5.5.1.4)
Where:
  Glc6P = D-glucopyranose 6-phosphate
  I3P = 1D-myo-inositol 3-phosphate
Next: step 5

Step 5: Conversion of Inositol-3P into InsP2
I3P + ATP -> I(3,4)P2 + ADP
Location: cytosol
Catalyst: OMERI02G35240, obsolete 2-phosphoglycerate kinase activity (EC 2.7.2)
Where:
  I(3,4)P2 = 1D-myo-inositol 3,4-bisphosphate

Step 6: Conversion of Inositol-3P into Myo-Inositol
I3P + H2O -> Ins + Pi
Location: cytosol
Catalyst: OMERI03G22480, inositol monophosphate 1-phosphatase activity (EC 3.1.3.25)
Where:
  Ins = myo-inositol

Participating genes (9): OMERI02G15780, OMERI02G18620, OMERI02G35240, OMERI03G06640, OMERI03G08770, OMERI03G22480, OMERI03G29370, OMERI09G12330, OMERI10G15250

Pathway: Phytic acid biosynthesis (lipid-independent)
Plant Reactome R-OME-1119434; GO: obsolete myo-inositol hexakisphosphate biosynthetic process, lipid-independent (GO:0033548)

Parent pathway: Phytic acid biosynthesis